Organism: Methylocystis bryophila. Proteins placed by automatic annotation (unreviewed entries).

Sub-pathway: dUMP from dCTP (dUTP route)
Step 2 of 2: dUTP diphosphatase (EC 3.6.1.23). Genes: dut (B1812_06150, A0A1W6MT07)
  dUTP + H2O = dUMP + diphosphate + H(+) [RHEA:10248]

Pathway: dUMP biosynthesis (pyrimidine metabolism) in Methylocystis bryophila.
